Organism: Camellia sinensis
Source: TeaCyc enzyme list, placed on PMN pathways by enzyme name (computationally predicted pathway/genome database)

Reactions in order:
1. UDP-α-D-glucose => H2O + UDP-4-dehydro-6-deoxy-α-D-glucose (EC 4.2.1.76)
2. UDP-4-dehydro-6-deoxy-α-D-glucose <=> UDP-4-dehydro-β-L-rhamnose (EC 5.1.3)
3. UDP-4-dehydro-β-L-rhamnose + NADPH + H+ => UDP-β-L-rhamnose + NADP+ (EC 1.1.1)
4. UDP-α-D-glucose + H2O + 2 NAD+ => UDP-α-D-glucuronate + 2 NADH + 3 H+ (EC 1.1.1.22)
   enzyme: UDP-glucose 6-dehydrogenase, encoded by CSS0042682, CSS0029021, CSS0031309, CSS0036320, CSS0037152, CSS0017475
5. UDP-α-D-glucuronate + H+ => UDP-α-D-xylose + CO2 (EC 4.1.1.35)
   enzyme: UDP-xylose synthase, encoded by CSS0042718, CSS0043285, CSS0022545, CSS0025388, CSS0005324, CSS0027669, CSS0008132, CSS0029710, CSS0030745, CSS0013645, CSS0015342, CSS0037477
6. H+ + UDP-α-D-glucuronate => UDP-D-apiose + CO2 (EC 4.1.1)
7. UDP-α-D-glucuronate => UDP-α-D-galacturonate (EC 5.1.3.6)
   enzyme: UDP-glucuronate 4-epimerase, encoded by CSS0019523, CSS0026171, CSS0012851, CSS0016774, CSS0038473, CSS0039134
8. UDP-α-D-xylose <=> UDP-β-L-arabinopyranose (EC 5.1.3.5)
   enzyme: UDP-xylose 4-epimerase, encoded by CSS0022914, CSS0047290, CSS0038457

Genes (27): CSS0042682, CSS0029021, CSS0031309, CSS0036320, CSS0037152, CSS0017475, CSS0042718, CSS0043285, CSS0022545, CSS0025388, CSS0005324, CSS0027669, CSS0008132, CSS0029710, CSS0030745, CSS0013645, CSS0015342, CSS0037477, CSS0019523, CSS0026171, CSS0012851, CSS0016774, CSS0038473, CSS0039134, CSS0022914, CSS0047290, CSS0038457

This is the pathway UDP-sugars interconversion

Identifier: PWY-5114
Pathway class: Metabolite Interconversion; UDP-sugar Biosynthesis
Sub-pathways: UDP-α-D-galacturonate biosynthesis I (from UDP-D-glucuronate); UDP-α-D-xylose biosynthesis; UDP-β-L-arabinose biosynthesis I (from UDP-α-D-xylose)
Linked pathways: UDP-α-D-galacturonate -> UDP-α-D-galacturonate biosynthesis II (from D-galacturonate); UDP-β-L-arabinopyranose -> UDP-β-L-arabinose biosynthesis II (from β-L-arabinose)
Evidence in the reference record: computational

Summary (from the reference record of this pathway):
This super-pathway shows the interconnectivity of UDP-sugars in plants. For additional details on the various sugars, see the individual subpathways.
